Pathway: Ether lipid metabolism - Candidatus Sulfurimonas baltica
KEGG pathway sbal00565
Organism: Candidatus Sulfurimonas baltica (Prokaryotes > Bacteria > Campylobacterota > Sulfurimonas)
Derived from the reference map by orthology, which does not show that the pathway is active here.
Class: Metabolism > Lipid metabolism

[Reactions]
  O-1-Alk-1-enyl-2-acyl-sn-glycero-3-phosphoethanolamine => 1-(1-Alkenyl)-sn-glycero-3-phosphoethanolamine. O-1-Alk-1-enyl-2-acyl-sn-glycero-3-phosphoethanolamine + H2O <=> 1-(1-Alkenyl)-sn-glycero-3-phosphoethanolamine + Carboxylate (R07379, EC 3.1.1.4). Catalysed by phospholipase A1/A2: HUE88_00095.
  1-Radyl-2-acyl-sn-glycero-3-phosphocholine => 1-Organyl-2-lyso-sn-glycero-3-phosphocholine. 1-Radyl-2-acyl-sn-glycero-3-phosphocholine + H2O <=> 1-Organyl-2-lyso-sn-glycero-3-phosphocholine + Carboxylate (R07387, EC 3.1.1.4). Catalysed by phospholipase A1/A2: HUE88_00095.
